# Streptomycin biosynthesis - Janthinobacterium rivuli
KEGG pathway jri00521
Organism: Janthinobacterium rivuli (Prokaryotes > Bacteria > Betaproteobacteria > Janthinobacterium)
Derived from the reference map by orthology, which does not show that the pathway is active here.
Class: Metabolism > Biosynthesis of other secondary metabolites

Streptomycin is an aminocyclitol-aminoglycoside antibiotic produced by Streptomyces griseus. Streptomycin consists of aminocyclitol (streptidine), 6-deoxyhexose (streptose), and N-methyl-L-glucosamine moieties, which are formed by independent biosynthetic pathways. All of the moieties are derived from D-glucose. The streptidine moiety is synthesized via myo-inositol, which is then oxidized at C-1 and transaminated to give scyllo-inosamine. After phosphorylation, the compound is transamidinated by arginine. The same procedure is repeated at the C-3 position. The streptose moiety is made from D-glucose via a dTDP-glucose pathway. The exact biosynthetic route for the N-methyl-L-glucosamine moiety is unknown, though the biosynthetic gene cluster have been proposed.

dTDP-L-Rha biosynthesis, Glc-1P => dTDP-L-Rha (module M00793, complete in this genome):
Step 1: D-Glucose 1-phosphate => dTDP-glucose. dTTP + D-Glucose 1-phosphate <=> Diphosphate + dTDP-glucose (R02328, EC 2.7.7.24). Catalysed by glucose-1-phosphate thymidylyltransferase: rfbA (P9875_25235).
Step 2: dTDP-glucose => dTDP-4-oxo-6-deoxy-D-glucose. dTDP-glucose <=> dTDP-4-oxo-6-deoxy-D-glucose + H2O (R06513, EC 4.2.1.46). Catalysed by dTDP-glucose 4,6-dehydratase: rfbB (P9875_25230).
Step 3: dTDP-4-oxo-6-deoxy-D-glucose <=> dTDP-4-dehydro-beta-L-rhamnose (R06514, EC 5.1.3.13). Catalysed by dTDP-4-dehydrorhamnose 3,5-epimerase: P9875_03550, rfbC (P9875_25240).
Step 4: dTDP-4-dehydro-beta-L-rhamnose => dTDP-L-rhamnose. dTDP-L-rhamnose + NADP+ <=> dTDP-4-dehydro-beta-L-rhamnose + NADPH + H+ (R02777, EC 1.1.1.133). Catalysed by dTDP-4-dehydrorhamnose reductase: rfbD (P9875_25245).

Further reactions:
D-Glucose 1-phosphate <=> D-Glucose 6-phosphate (R08639, EC 5.4.2.2). Catalysed by phosphoglucomutase: P9875_24680; phosphomannomutase / phosphoglucomutase: P9875_25955.
1D-myo-Inositol 3-phosphate => myo-Inositol. 1D-myo-Inositol 3-phosphate + H2O <=> myo-Inositol + Orthophosphate (R01187, EC 3.1.3.25). Catalysed by myo-inositol-1(or 4)-monophosphatase: P9875_10445.
myo-Inositol => 2,4,6/3,5-Pentahydroxycyclohexanone. myo-Inositol + NAD+ <=> 2,4,6/3,5-Pentahydroxycyclohexanone + NADH + H+ (R01183, EC 1.1.1.18). Catalysed by myo-inositol 2-dehydrogenase / D-chiro-inositol 1-dehydrogenase: P9875_13185, iolG (P9875_13190).
D-Glucose => D-Glucose 6-phosphate. ATP + D-Glucose <=> ADP + D-Glucose 6-phosphate (R00299, EC 2.7.1.2). Catalysed by glucokinase: P9875_06725, P9875_13120.

Modules complete in this genome:
dTDP-L-Rha biosynthesis, Glc-1P => dTDP-L-Rha (M00793)
